# Protein homeostasis > ubiquitin-proteasome system > ubiquitin-fold protein conjugation > Cullin-based ubiquitylation complexes

Organism: Cardamine hirsuta
Source: MapMan bin assignment (PLAZA 5.0)

Protein homeostasis > ubiquitin-proteasome system > ubiquitin-fold protein conjugation > Cullin-based ubiquitylation complexes > SKP1-CUL1-FBX (SCF) E3 ubiquitin ligase complexes (88):
- CARHR242270
- CARHR263160
- CARHR286680
- CARHR036670
- CARHR145090
- CARHR141220
- CARHR173360
- CARHR071560
- CARHR171680
- CARHR145520
- CARHR280510
- CARHR192230
- CARHR022570
- CARHR030490
- CARHR029230
- CARHR107340
- CARHR253870
- CARHR041250
- CARHR178880
- CARHR237390
- CARHR244330
- CARHR171760
- CARHR171900
- CARHR238520
- CARHR176710
- CARHR145500
- CARHR011490
- CARHR212080
- CARHR164380
- CARHR099880
- CARHR259990
- CARHR041260
- CARHR051300
- CARHR216300
- CARHR271670
- CARHR045290
- CARHR054340
- CARHR164040
- CARHR164020
- CARHR013890
- CARHR136260
- CARHR250860
- CARHR005620
- CARHR139790
- CARHR265820
- CARHR080760
- CARHR041700
- CARHR011000
- CARHR252520
- CARHR022150
- CARHR186520
- CARHR052170
- CARHR273110
- CARHR253830
- CARHR277380
- CARHR228170
- CARHR036030
- CARHR225180
- CARHR263030
- CARHR024190
- CARHR253610
- CARHR126420
- CARHR070540
- CARHR162060
- CARHR002310
- CARHR059640
- CARHR253820
- CARHR197630
- CARHR020650
- CARHR021800
- CARHR280380
- CARHR197880
- CARHR153790
- CARHR253860
- CARHR166590
- CARHR253850
- CARHR094110
- CARHR010350
- CARHR145510
- CARHR284690
- CARHR039150
- CARHR094100
- CARHR145480
- CARHR164560
- CARHR175620
- CARHR159150
- CARHR069500
- CARHR288810

Protein homeostasis > ubiquitin-proteasome system > ubiquitin-fold protein conjugation > Cullin-based ubiquitylation complexes > CUL3-BTB E3 ubiquitin ligase complexes (34):
CARHR000710, CARHR002350, CARHR005210, CARHR022160, CARHR025050, CARHR040340, CARHR045440, CARHR062660, CARHR077790, CARHR080710, CARHR095370, CARHR130670, CARHR135560, CARHR141530, CARHR157140, CARHR159050, CARHR166380, CARHR166390, CARHR171910, CARHR182940, CARHR191840, CARHR194000, CARHR239740, CARHR245980, CARHR246000,
CARHR249120, CARHR253260, CARHR253390, CARHR259500, CARHR277000, CARHR280110, CARHR280150, CARHR280220, CARHR284790

Protein homeostasis > ubiquitin-proteasome system > ubiquitin-fold protein conjugation > Cullin-based ubiquitylation complexes > CUL4-DDB1 E3 ubiquitin ligase complexes (17):
- CARHR255480
- CARHR126880
- CARHR043310
- CARHR294200
- CARHR110860
- CARHR202350
- CARHR150000
- CARHR131210
- CARHR141620
- CARHR126890
- CARHR252160
- CARHR256640
- CARHR243450
- CARHR088220
- CARHR090320
- CARHR227680
- CARHR175580

Identifier: 19.2.2.8
Parent bin: Protein homeostasis > ubiquitin-proteasome system > ubiquitin-fold protein conjugation
Child terms with annotated genes: Protein homeostasis > ubiquitin-proteasome system > ubiquitin-fold protein conjugation > Cullin-based ubiquitylation complexes > SKP1-CUL1-FBX (SCF) E3 ubiquitin ligase complexes (88); Protein homeostasis > ubiquitin-proteasome system > ubiquitin-fold protein conjugation > Cullin-based ubiquitylation complexes > CUL3-BTB E3 ubiquitin ligase complexes (34); Protein homeostasis > ubiquitin-proteasome system > ubiquitin-fold protein conjugation > Cullin-based ubiquitylation complexes > CUL4-DDB1 E3 ubiquitin ligase complexes (17)
